Organism: Triticum dicoccoides
Source: MapMan bin assignment (PLAZA 5.0)

Genes assigned to this bin (2):
- TRIDC5AG037810
- TRIDC5BG039930

MapMan bin: Phytohormone action > brassinosteroid > perception and signal transduction > receptor complex > receptor kinase inhibitor (BKI)
Identifier: 11.3.2.1.3
Parent bin: Phytohormone action > brassinosteroid > perception and signal transduction > receptor complex
